S-adenosyl-L-methionine biosynthesis in Photobacterium sanctipauli

Class: Amino-acid biosynthesis. Proteins placed by automatic annotation (unreviewed entries).

Sub-pathway: S-adenosyl-L-methionine from L-methionine
Step 1 of 1: methionine adenosyltransferase (EC 2.5.1.6). Genes: metK (C9I98_16080, A0A2T3NQM9)
  L-methionine + ATP + H2O = S-adenosyl-L-methionine + phosphate + diphosphate [RHEA:21080]
